Organism: Spirodela polyrhiza
Source: MapMan bin assignment (MapMan store resource 545)

Component (1):
spipo3g0077900

Component ATG2 (1):
spipo1g0109900

Component ATG18 (6):
spipo1g0122600, spipo22g0007200, spipo22g0012500, spipo3g0045800, spipo8g0010200, spipo9g0049700

MapMan bin: Protein homeostasis > autophagy > phagophore expansion > membrane shuttling > ATG9-2-18 membrane-recruiting complex
Identifier: 19.3.3.5.1
Parent bin: Protein homeostasis > autophagy > phagophore expansion > membrane shuttling
Child terms with annotated genes: Protein homeostasis > autophagy > phagophore expansion > membrane shuttling > ATG9-2-18 membrane-recruiting complex > component ATG9 (1); Protein homeostasis > autophagy > phagophore expansion > membrane shuttling > ATG9-2-18 membrane-recruiting complex > component ATG2 (1); Protein homeostasis > autophagy > phagophore expansion > membrane shuttling > ATG9-2-18 membrane-recruiting complex > component ATG18 (6)
